Organism: Lactobacillus rodentium. Proteins placed by automatic annotation (unreviewed entries).

Sub-pathway: L-asparagine from L-aspartate (ammonia route)
Step 1 of 1: aspartate--ammonia ligase (EC 6.3.1.1). Genes: asnA (LrDSM24759_12440, A0A2Z6TG81)
  L-aspartate + NH4(+) + ATP = L-asparagine + AMP + diphosphate + H(+) [RHEA:11372]

Pathway: L-asparagine biosynthesis (amino-acid biosynthesis) in Lactobacillus rodentium.
